EMBL GEMs Paracoccus denitrificans PD1222: Riboflavin metabolism
Organism: Paracoccus denitrificans PD1222
3 reactions and 4 genes.
The model file names no subsystems; reactions are grouped by the subsystem or pathway that their identifiers have in BiGG, VMH, KEGG or MetaCyc, so a group may be only a fragment of its pathway.

reaction | equation | compartment | EC | gene rule | PMID
ACP1 FMN | FMN + H2O → Phosphate + Riboflavin | cytosol | 3.1.3.2 | surE [WP_011749006_1] | -
GTP cyclohydrolase II | GTP + 3 H2O → Formate + 2 H+ + Diphosphate + 2 5 Diamino 6 hydroxy 4 5 phosphoribosylamino pyrimidine | cytosol | - | ribB [WP_011746551_1] or ribB [WP_011747873_1] or ribA [WP_011748658_1] | -
Diaminohydroxyphosphoribosylaminopyrimidine deaminase | H+ + H2O + 2 5 Diamino 6 hydroxy 4 5 phosphoribosylamino pyrimidine → 5-Amino-6-(5'-phosphoribosylamino)uracil + Ammonium | cytosol | - | ribD [WP_011747879_1] | -